Pentose phosphate pathway - Cryptococcus decagattii
KEGG pathway cdec00030
Organism: Cryptococcus decagattii (Eukaryotes > Fungi > Basidiomycetes > Tremellomycetes)
The steps and any description are KEGG's general ones. This genome's genes are matched to them by orthology.
Class: Metabolism > Carbohydrate metabolism

The pentose phosphate pathway is a process of glucose turnover that produces NADPH as reducing equivalents and pentoses as essential parts of nucleotides. There are two different phases in the pathway. One is irreversible oxidative phase in which glucose-6P is converted to ribulose-5P by oxidative decarboxylation, and NADPH is generated. The other is reversible non-oxidative phase in which phosphorylated sugars are interconverted to generate xylulose-5P, ribulose-5P, and ribose-5P. Phosphoribosyl pyrophosphate (PRPP) formed from ribose-5P is an activated compound used in the biosynthesis of histidine and purine/pyrimidine nucleotides. This pathway map also shows the Entner-Doudoroff pathway where 6-P-gluconate is dehydrated and then cleaved into pyruvate and glyceraldehyde-3P.

Pentose phosphate pathway (Pentose phosphate cycle) (module M00004, complete in this genome):
1. beta-D-Glucose 6-phosphate => D-Glucono-1,5-lactone 6-phosphate. beta-D-Glucose 6-phosphate + NADP+ <=> D-Glucono-1,5-lactone 6-phosphate + NADPH + H+ (R02736, EC 1.1.1.363, 1.1.1.49). Catalysed by glucose-6-phosphate 1-dehydrogenase: IAS62_002899 (89989672). Alternatively: beta-D-Glucose 6-phosphate + NAD+ <=> D-Glucono-1,5-lactone 6-phosphate + NADH + H+ (R10907, EC 1.1.1.363). Catalysed by glucose-6-phosphate 1-dehydrogenase: IAS62_002899.
2. D-Glucono-1,5-lactone 6-phosphate => 6-Phospho-D-gluconate. D-Glucono-1,5-lactone 6-phosphate + H2O <=> 6-Phospho-D-gluconate (R02035, EC 3.1.1.31). Catalysed by 6-phosphogluconolactonase: IAS62_000319 (89987095), IAS62_004329 (89991101).
3. 6-Phospho-D-gluconate => D-Ribulose 5-phosphate. 6-Phospho-D-gluconate + NADP+ <=> D-Ribulose 5-phosphate + CO2 + NADPH + H+ (R01528, EC 1.1.1.44). Catalysed by 6-phosphogluconate dehydrogenase: IAS62_004835 (89991606). Alternatively: 6-Phospho-D-gluconate + NAD+ <=> D-Ribulose 5-phosphate + CO2 + NADH + H+ (R10221, EC 1.1.1.343). Catalysed by 6-phosphogluconate dehydrogenase: IAS62_004835.
4. D-Ribulose 5-phosphate <=> D-Xylulose 5-phosphate (R01529, EC 5.1.3.1). Catalysed by ribulose-phosphate 3-epimerase: IAS62_001749 (89988523).
5. From the product of step 3: D-Ribulose 5-phosphate <=> D-Ribose 5-phosphate. D-Ribose 5-phosphate <=> D-Ribulose 5-phosphate (R01056, EC 5.3.1.6). Catalysed by ribose 5-phosphate isomerase A: IAS62_005215 (89991985); ribose 5-phosphate isomerase B: IAS62_001599 (89988374).
6. D-Ribose 5-phosphate + D-Xylulose 5-phosphate <=> Sedoheptulose 7-phosphate + D-Glyceraldehyde 3-phosphate. Sedoheptulose 7-phosphate + D-Glyceraldehyde 3-phosphate <=> D-Ribose 5-phosphate + D-Xylulose 5-phosphate (R01641, EC 2.2.1.1). Catalysed by transketolase: IAS62_000567 (89987343).
7. Sedoheptulose 7-phosphate + D-Glyceraldehyde 3-phosphate <=> D-Erythrose 4-phosphate + D-Fructose 6-phosphate (R08575, EC 2.2.1.2). Catalysed by transaldolase: IAS62_002267 (89989041), IAS62_005046 (89991817).
8. D-Erythrose 4-phosphate + D-Xylulose 5-phosphate <=> D-Fructose 6-phosphate + D-Glyceraldehyde 3-phosphate. D-Fructose 6-phosphate + D-Glyceraldehyde 3-phosphate <=> D-Erythrose 4-phosphate + D-Xylulose 5-phosphate (R01067, EC 2.2.1.1). Catalysed by transketolase: IAS62_000567.
9. D-Fructose 6-phosphate <=> alpha-D-Glucose 6-phosphate. alpha-D-Glucose 6-phosphate <=> D-Fructose 6-phosphate (R13199, EC 5.3.1.9). Catalysed by glucose-6-phosphate isomerase: IAS62_002165 (89988939).
10. alpha-D-Glucose 6-phosphate <=> beta-D-Glucose 6-phosphate (R02739, EC 5.3.1.9). Catalysed by glucose-6-phosphate isomerase: IAS62_002165.

Formaldehyde assimilation, ribulose monophosphate pathway (module M00345, partly present):
1. D-Ribulose 5-phosphate + Formaldehyde <=> D-arabino-Hex-3-ulose 6-phosphate. Reaction R05338. No gene is listed for this step.
2. D-arabino-Hex-3-ulose 6-phosphate <=> D-Fructose 6-phosphate. Reaction R05339. No gene is listed for this step.
3. D-Fructose 6-phosphate => D-Fructose 1,6-bisphosphate. ATP + D-Fructose 6-phosphate <=> ADP + D-Fructose 1,6-bisphosphate (R00756, EC 2.7.1.11). Catalysed by 6-phosphofructokinase 1: IAS62_000113 (89986889).
4. D-Fructose 1,6-bisphosphate <=> D-Glyceraldehyde 3-phosphate. D-Fructose 1,6-bisphosphate <=> Glycerone phosphate + D-Glyceraldehyde 3-phosphate (R01068, EC 4.1.2.13). Catalysed by fructose-bisphosphate aldolase, class II: IAS62_001361 (89988136), IAS62_003082 (89989855).

Further reactions:
- D-Ribose 5-phosphate <=> 5-Phospho-alpha-D-ribose 1-diphosphate. ATP + D-Ribose 5-phosphate <=> AMP + 5-Phospho-alpha-D-ribose 1-diphosphate (R01049, EC 2.7.6.1). Catalysed by ribose-phosphate pyrophosphokinase: IAS62_002817 (89989590), IAS62_006204 (89992973).
- D-Xylulose 5-phosphate => D-Glyceraldehyde 3-phosphate. D-Xylulose 5-phosphate + Orthophosphate <=> Acetyl phosphate + D-Glyceraldehyde 3-phosphate + H2O (R01621, EC 4.1.2.9). Catalysed by xylulose-5-phosphate/fructose-6-phosphate phosphoketolase: IAS62_004425 (89991197), IAS62_004744 (89991515).
- D-Fructose 1,6-bisphosphate => D-Fructose 6-phosphate. D-Fructose 1,6-bisphosphate + H2O <=> D-Fructose 6-phosphate + Orthophosphate (R00762, EC 3.1.3.11). Catalysed by fructose-1,6-bisphosphatase I: IAS62_003671 (89990443).
- alpha-D-Glucose 6-phosphate <=> beta-D-Fructose 6-phosphate (R02740, EC 5.3.1.9). Catalysed by glucose-6-phosphate isomerase: IAS62_002165.
- D-Gluconic acid => 6-Phospho-D-gluconate. ATP + D-Gluconic acid <=> ADP + 6-Phospho-D-gluconate (R01737, EC 2.7.1.12). Catalysed by gluconokinase: IAS62_000876 (89987652).
- D-Glucono-1,5-lactone => D-Gluconic acid. D-Glucono-1,5-lactone + H2O <=> D-Gluconic acid (R01519, EC 3.1.1.17). Catalysed by gluconolactonase: IAS62_005267 (89992037).
- alpha-D-Ribose 1-phosphate <=> D-Ribose 5-phosphate (R01057, EC 5.4.2.2). Catalysed by phosphoglucomutase: IAS62_006449 (89993217).

Modules complete in this genome:
- Pentose phosphate pathway (Pentose phosphate cycle) (M00004)
- PRPP biosynthesis, ribose-5P => PRPP (M00005)
- Pentose phosphate pathway, oxidative phase, glucose-6P => ribulose-5P (M00006)
- Pentose phosphate pathway, non-oxidative phase, fructose-6P => ribose-5P (M00007)
